One subsystem of AGORA2 Bacteroides ovatus ERR1203959, a genome-scale metabolic model of Bacteroides ovatus ERR1203959, version 2.01: 4 reactions and 3 genes.

1. Adenine Phosphoribosyltransferase, EC 2.4.2.7, 2.4.2.8
   Adenine + 5-Phospho-alpha-D-ribose 1-diphosphate => AMP + Diphosphate  (cytosol)
   Genes: ERR1203959.contigs.RAST.CDS.3858

2. Guanine Phosphoribosyltransferase, EC 2.4.2.22, 2.4.2.7, 2.4.2.8
   Guanine + 5-Phospho-alpha-D-ribose 1-diphosphate => GMP + Diphosphate  (cytosol)
   Genes: ERR1203959.contigs.RAST.CDS.857

3. Hypoxanthine Phosphoribosyltransferase (Hypoxanthine), EC 2.4.2.8
   Hypoxanthine + 5-Phospho-alpha-D-ribose 1-diphosphate => IMP + Diphosphate  (cytosol)
   Genes: ERR1203959.contigs.RAST.CDS.857

4. uracil phosphoribosyltransferase, EC 2.4.2.9
   5-Phospho-alpha-D-ribose 1-diphosphate + uracil => Diphosphate + UMP  (cytosol)
   Genes: unknown gene and ERR1203959.contigs.RAST.CDS.3714

Subsystem: Nucleotide salvage pathway